L-kynurenine degradation in Marinococcus luteus

Class: Amino-acid degradation. Proteins placed by automatic annotation (unreviewed entries).

Sub-pathway: L-alanine and anthranilate from L-kynurenine
Step 1 of 1: kynureninase (EC 3.7.1.3). Genes: kynU (SAMN05421781_2413, A0A1H2WFZ5)
  3-hydroxy-L-kynurenine + H2O = 3-hydroxyanthranilate + L-alanine + H(+) [RHEA:25143]
  L-kynurenine + H2O = anthranilate + L-alanine + H(+) [RHEA:16813]
